1,2-propanediol degradation in Cohnella luojiensis

Class: Polyol metabolism. Proteins placed by automatic annotation (unreviewed entries).

Member: phosphate propanoyltransferase (EC 2.3.1.222). Genes: pduL (E2980_22015, A0A4Y8LPQ1)
  propanoyl-CoA + phosphate = propanoyl phosphate + CoA [RHEA:28046]
